Cofactor and Prosthetic Group Biosynthesis in Methanocaldococcus vulcanius M7
Subsystem of KBase model GCF_000024625.1, a genome-scale metabolic model of Methanocaldococcus vulcanius M7. It holds 4 reactions and 3 genes.
The model file names no subsystems; reactions are grouped by the subsystem or pathway that their identifiers have in BiGG, VMH, KEGG or MetaCyc, so a group may be only a fragment of its pathway.

1. Biotin synthase, EC 2.8.1.6
   S-Adenosyl-L-methionine + S + Dethiobiotin => L-Methionine + H+ + BIOT + 5'-Deoxyadenosine  (cytosol)
   Genes: bioB

2. thiazole phosphate synthesis
   ATP + L-Tyrosine + L-Cysteine + 1-deoxy-D-xylulose5-phosphate => H2O + CO2 + PPi + AMP + L-Alanine + 2 H+ + 4-Methyl-5--2-phosphoethyl-thiazole + 4-Hydroxy-benzylalcohol  (cytosol)
   Genes: METVU_RS03285

3. Cobalt-precorrin-2 C(20)-methyltransferase, EC 2.1.1.151
   S-Adenosyl-L-methionine + 2 H+ + Cobalt-precorrin 2 <=> S-Adenosyl-homocysteine + Cobalt-precorrin 3  (cytosol)
   Genes: cobI

4. S-adenosylmethione:2-demethylmenaquinone methyltransferase
   S-Adenosyl-L-methionine + 2-Demethylmenaquinone 8 => S-Adenosyl-homocysteine + H+ + Menaquinone 8  (cytosol)

Genes: bioB, METVU_RS03285, cobI